One subsystem of 2041036.3 (emmamglass/ProbioticsAndWomensHealth), a genome-scale metabolic model of Corynebacterium gottingense: 9 reactions and 12 genes.
The model file names no subsystems; reactions are grouped by the subsystem or pathway that their identifiers have in BiGG, VMH, KEGG or MetaCyc, so a group may be only a fragment of its pathway.
The model names genes by KEGG entries, such as cku:UL82_10425. These are probably homologs, not this organism's own genes.

reaction | equation | compartment | EC | gene rule | PMID
3-Hydroxy-2-methylpropanoate:NAD+ oxidoreductase | (2R)-3-hydroxy-2-methylpropanoate + NAD ⇌ (2S)-2-methyl-3-oxopropanoate + NADH + H+ | cytosol | 1.1.1.31, 1.1.1.35 | cku:UL82_10425 or blut:EW640_11700 | -
Acetyl-Coa C-Acyltransferase | 2-Methylacetoacetyl-CoA + CoA ⇌ Acetyl-CoA + Propionyl-CoA | cytosol | 2.3.1.16, 2.3.1.9 | cef:CE0673 | -
Propionyl-Coa Carboxylase | ATP + Propionyl-CoA + H2CO3 → D-methylmalonyl-CoA + ADP + Phosphate + H+ | cytosol | 6.4.1.3 | cii:CIMIT_02610 or cii:CIMIT_02570 or cue:CULC0102_2177 or cuv:CUREI_03890 or cii:CIMIT_02660 | -
Valine Transaminase | 2-Oxoglutarate + L-Valine ⇌ L-Glutamate + 3-Methyl-2-oxobutanoate | cytosol | 2.6.1.42, 2.6.1.6 | mrb:Mrub_2994 or cii:CIMIT_08355 | -
Isoleucine Transaminase | L-Isoleucine + 2-Oxoglutarate ⇌ L-Glutamate + 3MOP | cytosol | 2.6.1.42 | mrb:Mrub_2994 or cii:CIMIT_08355 | -
BRANCHED-CHAINAMINOTRANSFERLEU-RXN | L-Leucine + 2-Oxoglutarate ⇌ 4MOP + L-Glutamate | cytosol | 2.6.1.42, 2.6.1.6, 2.6.1.67 | mrb:Mrub_2994 or cii:CIMIT_08355 | -
(S)-3-Hydroxyisobutyryl-CoA hydro-lyase | Methacrylyl-CoA + H2O ⇌ (S)-3-Hydroxyisobutyryl-CoA | cytosol | 4.2.1.17 | dex:HWD60_13890 or cii:CIMIT_03710 | -
Enoyl-Coa Hydratase, 3-Hydroxyisovaleryl-Coa Forming | H2O + Dimethylacryloyl-CoA ⇌ 3-Hydroxyisovaleryl-CoA | cytosol | 4.2.1.17 | dex:HWD60_13890 or cii:CIMIT_03710 | -
Unsaturated Acyl-Coa Hydratase | 2-methyl-3-hydroxy-butyryl-CoA ⇌ Tiglyl-CoA + H2O | cytosol | 4.2.1.17 | dex:HWD60_13890 or cii:CIMIT_03710 | -

Subsystem: Valine, leucine and isoleucine degradation